Pinene, camphor and geraniol degradation - Yersinia enterocolitica FORC_002
KEGG pathway yef00907
Organism: Yersinia enterocolitica FORC_002 (Prokaryotes > Bacteria > Enterobacteria > Yersinia)
Projected from a reference pathway through KEGG orthologs, so not all of it need apply to this organism.
Class: Metabolism > Metabolism of terpenoids and polyketides

Reactions
7-Methyl-3-oxo-6-octenoyl-CoA => 5-Methylhex-4-enoyl-CoA. 7-Methyl-3-oxo-6-octenoyl-CoA + CoA <=> 5-Methylhex-4-enoyl-CoA + Acetyl-CoA (R08091, EC 2.3.1.16). Catalysed by acetyl-CoA acyltransferase: FORC2_1326, FORC2_3836.
(2E)-5-Methylhexa-2,4-dienoyl-CoA => 3-Hydroxy-5-methylhex-4-enoyl-CoA. (2E)-5-Methylhexa-2,4-dienoyl-CoA + H2O <=> 3-Hydroxy-5-methylhex-4-enoyl-CoA (R08093, EC 4.2.1.17). Catalysed by 3-hydroxyacyl-CoA dehydrogenase / enoyl-CoA hydratase / 3-hydroxybutyryl-CoA epimerase: FORC2_1327; 3-hydroxyacyl-CoA dehydrogenase / enoyl-CoA hydratase / 3-hydroxybutyryl-CoA epimerase / enoyl-CoA isomerase: FORC2_3835.
3-Hydroxy-5-methylhex-4-enoyl-CoA => 5-Methyl-3-oxo-4-hexenoyl-CoA. 3-Hydroxy-5-methylhex-4-enoyl-CoA + NAD+ <=> 5-Methyl-3-oxo-4-hexenoyl-CoA + NADH + H+ (R08094, EC 1.1.1.35). Catalysed by 3-hydroxyacyl-CoA dehydrogenase / enoyl-CoA hydratase / 3-hydroxybutyryl-CoA epimerase: FORC2_1327; 3-hydroxyacyl-CoA dehydrogenase / enoyl-CoA hydratase / 3-hydroxybutyryl-CoA epimerase / enoyl-CoA isomerase: FORC2_3835.
5-Methyl-3-oxo-4-hexenoyl-CoA => 3-Methylcrotonyl-CoA. 5-Methyl-3-oxo-4-hexenoyl-CoA + CoA <=> 3-Methylcrotonyl-CoA + Acetyl-CoA (R08095, EC 2.3.1.16). Catalysed by acetyl-CoA acyltransferase: FORC2_1326, FORC2_3836.
cis-2-Methyl-5-isopropylhexa-2,5-dienoyl-CoA => 3-Hydroxy-2,6-dimethyl-5-methylene-heptanoyl-CoA. cis-2-Methyl-5-isopropylhexa-2,5-dienoyl-CoA + H2O <=> 3-Hydroxy-2,6-dimethyl-5-methylene-heptanoyl-CoA (R06411, EC 4.2.1.17). Catalysed by 3-hydroxyacyl-CoA dehydrogenase / enoyl-CoA hydratase / 3-hydroxybutyryl-CoA epimerase: FORC2_1327; 3-hydroxyacyl-CoA dehydrogenase / enoyl-CoA hydratase / 3-hydroxybutyryl-CoA epimerase / enoyl-CoA isomerase: FORC2_3835.
trans-2-Methyl-5-isopropylhexa-2,5-dienoyl-CoA => 3-Hydroxy-2,6-dimethyl-5-methylene-heptanoyl-CoA. trans-2-Methyl-5-isopropylhexa-2,5-dienoyl-CoA + H2O <=> 3-Hydroxy-2,6-dimethyl-5-methylene-heptanoyl-CoA (R06412, EC 4.2.1.17). Catalysed by 3-hydroxyacyl-CoA dehydrogenase / enoyl-CoA hydratase / 3-hydroxybutyryl-CoA epimerase: FORC2_1327; 3-hydroxyacyl-CoA dehydrogenase / enoyl-CoA hydratase / 3-hydroxybutyryl-CoA epimerase / enoyl-CoA isomerase: FORC2_3835.

Compounds on the reference map, across all species
Acetyl-CoA; 2-Methylpropanoyl-CoA; (+)-Camphor; (-)-Camphor; 3-(4-Methylpent-3-en-1-yl)pent-2-enedioyl-CoA; Geranial; Geraniol; Geranoyl-CoA; alpha-Pinene-oxide; 5-Oxo-1,2-campholide; (+)-Bornane-2,5-dione; 3-Methylcrotonyl-CoA; (+)-exo-5-Hydroxycamphor; (Z)-2-Methyl-5-isopropylhexa-2,5-dienal; 3-Hydroxy-3-(4-methylpent-3-en-1-yl)glutaryl-CoA; [(1R)-2,2,3-Trimethyl-5-oxocyclopent-3-enyl]acetyl-CoA; cis-Citral; (R)-(+)-Citronellal; beta-Citronellol; Nerol; alpha-Pinene; Pinocarvone; (S)-(-)-Citronellal; (-)-Citronellol; Myrtenol; Myrtenal; Myrtenic acid; Pinocarveol; trans-2-Methyl-5-isopropylhexa-2,5-dienal; trans-2-Methyl-5-isopropylhexa-2,5-dienoic acid; cis-2-Methyl-5-isopropylhexa-2,5-dienoic acid; trans-2-Methyl-5-isopropylhexa-2,5-dienoyl-CoA; cis-2-Methyl-5-isopropylhexa-2,5-dienoyl-CoA; 3-Hydroxy-2,6-dimethyl-5-methylene-heptanoyl-CoA; 2,6-Dimethyl-5-methylene-3-oxo-heptanoyl-CoA; 3-Isopropylbut-3-enoyl-CoA; 3-Isopropyl-3-butenoic acid; Geranic acid; Citronellate; Citronellyl-CoA; trans-Geranyl-CoA; 7-Methyl-3-oxo-6-octenoyl-CoA; (2E)-5-Methylhexa-2,4-dienoyl-CoA; 3-Hydroxy-5-methylhex-4-enoyl-CoA; 5-Methylhex-4-enoyl-CoA; 5-Methyl-3-oxo-4-hexenoyl-CoA; [(1R)-2,2,3-Trimethyl-5-oxocyclopent-3-enyl]acetate; Bornane-2,6-dione; [(2R)-3,3,4-Trimethyl-6-oxo-3,6-dihydro-1H-pyran-2-yl]acetyl-CoA; (+)-6-exo-Hydroxycamphor; (+)-6-endo-Hydroxycamphor; [(1S)-4-Hydroxy-2,2,3-trimethylcyclopent-3-enyl]acetate; (-)-Bornane-2,5-dione; (-)-5-Oxo-1,2-campholide; (-)-3-exo-Hydroxycamphor

Related pathways
Valine, leucine and isoleucine degradation
